Methionine Metabolism in Corynebacterium oculi NML 130210
Subsystem of EMBL GEMs Corynebacterium oculi NML 130210, a genome-scale metabolic model of Corynebacterium oculi NML 130210. It holds 12 reactions and 11 genes.
The model file names no subsystems; reactions are grouped by the subsystem or pathway that their identifiers have in BiGG, VMH, KEGG or MetaCyc, so a group may be only a fragment of its pathway.

reaction | equation | compartment | EC | gene rule | PMID
Homoserine O trans acetylase | Acetyl-CoA + L-Homoserine <-> Coenzyme A + O Acetyl L homoserine | cytosol | 2.3.1.31 | WP_055122179.1 | -
Metb1 | L-Cysteine + O Acetyl L homoserine -> Acetate + L-Cystathionine + H+ | cytosol | 2.5.1.48 | - | -
Cystathionine b-lyase | L-Cystathionine + H2O -> L-Homocysteine + Ammonium + Pyruvate | cytosol | 4.4.1.8 | WP_055121467.1 or WP_055122178.1 | -
Adenosylhomocysteinase | S-Adenosyl-L-homocysteine + H2O <-> Adenosine + L-Homocysteine | cytosol | 3.3.1.1 | WP_055122135.1 | -
Homocysteine S-methyltransferase | S-Adenosyl-L-methionine + L-Homocysteine -> S-Adenosyl-L-homocysteine + H+ + L-Methionine | cytosol | 2.1.1.10 | WP_055122109.1 or WP_055122347.1 | -
Cytosine 5 methyltransferase | S-Adenosyl-L-methionine + Cytosine <-> S-Adenosyl-L-homocysteine + H+ + 5-Methylcytosine | cytosol | 2.1.1.37 | - | -
Methionine adenosyltransferase | ATP + H2O + L-Methionine -> S-Adenosyl-L-methionine + Phosphate + Diphosphate | cytosol | 2.5.1.6 | WP_055121831.1 | -
Methionine oxidation (spontaneous) | Hydrogen peroxide + L-Methionine -> H2O + L-Methionine Sulfoxide | cytosol | - | none (spontaneous) | -
L-methionine-S-oxide reductase | L-Methionine Sulfoxide + Reduced thioredoxin -> H2O + L-Methionine + Oxidized thioredoxin | cytosol | 1.8.4.14 | (WP_055122417.1 and WP_055123397.1) or (WP_055122615.1 and WP_055123397.1) | -
Methionine oxidation 2 (spontaneous) | Hydrogen peroxide + L-Methionine -> H2O + L-methionine-R-sulfoxide | cytosol | - | none (spontaneous) | -
L-methionine-R-sulfoxide reductase | L-methionine-R-sulfoxide + Reduced thioredoxin -> H2O + L-Methionine + Oxidized thioredoxin | cytosol | 1.8.4.14 | WP_055121773.1 | -
METS | 5-Methyltetrahydrofolate + L-Homocysteine -> L-Methionine + 5,6,7,8-Tetrahydrofolate | cytosol | 2.1.1.13 | - | -